# Pinene, camphor and geraniol degradation - Acidianus sp. HS-5
KEGG pathway acih00907
Organism: Acidianus sp. HS-5 (Prokaryotes > Archaea > Thermoproteota > Acidianus)
Projected from a reference pathway through KEGG orthologs, so not all of it need apply to this organism.
Class: Metabolism > Metabolism of terpenoids and polyketides

Reactions:
(2E)-5-Methylhexa-2,4-dienoyl-CoA => 3-Hydroxy-5-methylhex-4-enoyl-CoA. (2E)-5-Methylhexa-2,4-dienoyl-CoA + H2O <=> 3-Hydroxy-5-methylhex-4-enoyl-CoA (R08093, EC 4.2.1.17). Catalysed by enoyl-CoA hydratase: HS5_23710.
cis-2-Methyl-5-isopropylhexa-2,5-dienoyl-CoA => 3-Hydroxy-2,6-dimethyl-5-methylene-heptanoyl-CoA. cis-2-Methyl-5-isopropylhexa-2,5-dienoyl-CoA + H2O <=> 3-Hydroxy-2,6-dimethyl-5-methylene-heptanoyl-CoA (R06411, EC 4.2.1.17). Catalysed by enoyl-CoA hydratase: HS5_23710.
trans-2-Methyl-5-isopropylhexa-2,5-dienoyl-CoA => 3-Hydroxy-2,6-dimethyl-5-methylene-heptanoyl-CoA. trans-2-Methyl-5-isopropylhexa-2,5-dienoyl-CoA + H2O <=> 3-Hydroxy-2,6-dimethyl-5-methylene-heptanoyl-CoA (R06412, EC 4.2.1.17). Catalysed by enoyl-CoA hydratase: HS5_23710.

Compounds on the reference map, across all species:
Acetyl-CoA; 2-Methylpropanoyl-CoA; (+)-Camphor; (-)-Camphor; 3-(4-Methylpent-3-en-1-yl)pent-2-enedioyl-CoA; Geranial; Geraniol; Geranoyl-CoA; alpha-Pinene-oxide; 5-Oxo-1,2-campholide; (+)-Bornane-2,5-dione; 3-Methylcrotonyl-CoA; (+)-exo-5-Hydroxycamphor; (Z)-2-Methyl-5-isopropylhexa-2,5-dienal; 3-Hydroxy-3-(4-methylpent-3-en-1-yl)glutaryl-CoA; [(1R)-2,2,3-Trimethyl-5-oxocyclopent-3-enyl]acetyl-CoA; cis-Citral; (R)-(+)-Citronellal; beta-Citronellol; Nerol; alpha-Pinene; Pinocarvone; (S)-(-)-Citronellal; (-)-Citronellol; Myrtenol; Myrtenal; Myrtenic acid; Pinocarveol; trans-2-Methyl-5-isopropylhexa-2,5-dienal; trans-2-Methyl-5-isopropylhexa-2,5-dienoic acid; cis-2-Methyl-5-isopropylhexa-2,5-dienoic acid; trans-2-Methyl-5-isopropylhexa-2,5-dienoyl-CoA; cis-2-Methyl-5-isopropylhexa-2,5-dienoyl-CoA; 3-Hydroxy-2,6-dimethyl-5-methylene-heptanoyl-CoA; 2,6-Dimethyl-5-methylene-3-oxo-heptanoyl-CoA; 3-Isopropylbut-3-enoyl-CoA; 3-Isopropyl-3-butenoic acid; Geranic acid; Citronellate; Citronellyl-CoA; trans-Geranyl-CoA; 7-Methyl-3-oxo-6-octenoyl-CoA; (2E)-5-Methylhexa-2,4-dienoyl-CoA; 3-Hydroxy-5-methylhex-4-enoyl-CoA; 5-Methylhex-4-enoyl-CoA; 5-Methyl-3-oxo-4-hexenoyl-CoA; [(1R)-2,2,3-Trimethyl-5-oxocyclopent-3-enyl]acetate; Bornane-2,6-dione; [(2R)-3,3,4-Trimethyl-6-oxo-3,6-dihydro-1H-pyran-2-yl]acetyl-CoA; (+)-6-exo-Hydroxycamphor; (+)-6-endo-Hydroxycamphor; [(1S)-4-Hydroxy-2,2,3-trimethylcyclopent-3-enyl]acetate; (-)-Bornane-2,5-dione; (-)-5-Oxo-1,2-campholide; (-)-3-exo-Hydroxycamphor

Related pathways:
Valine, leucine and isoleucine degradation
